Menaquinone biosynthesis in Streptomyces variegatus

Class: Quinol/quinone metabolism. Proteins placed by automatic annotation (unreviewed entries).

Sub-pathway: menaquinol from 1,4-dihydroxy-2-naphthoate
Step 2 of 2: demethylmenaquinone methyltransferase (EC 2.1.1.163). Genes: menG (UK15_25795, A0A0M2GL64)
  a 2-demethylmenaquinol + S-adenosyl-L-methionine = a menaquinol + S-adenosyl-L-homocysteine + H(+) [RHEA:42640]

Not placed at a step:
Member: futalosine hydrolase (EC 3.2.2.26). Genes: mqnB (UK15_13855, A0A0M2GM92)
  futalosine + H2O = dehypoxanthine futalosine + hypoxanthine [RHEA:25904]
Member: aminodeoxyfutalosine synthase (EC 2.5.1.120). Genes: mqnE (UK15_30670, A0A0M2GK28)
  3-[(1-carboxyvinyl)-oxy]benzoate + S-adenosyl-L-methionine + H2O = 6-amino-6-deoxyfutalosine + hydrogencarbonate + L-methionine + H(+) [RHEA:33075]
Member: cyclic dehypoxanthinyl futalosine synthase (EC 1.21.98.1). Genes: mqnC (UK15_25780, A0A0M2GFZ4)
  dehypoxanthine futalosine + S-adenosyl-L-methionine = cyclic dehypoxanthinylfutalosinate + 5'-deoxyadenosine + L-methionine + H(+) [RHEA:33083]
Member: 5,8-dihydroxy-2-naphthoate synthase (EC 4.1.99.29). Genes: mqnD (UK15_13850, A0A0M2GU54)
  cyclic dehypoxanthinylfutalosinate = 1,4-dihydroxy-6-naphthoate + dihydroxyacetone [RHEA:33087]
Member: chorismate dehydratase (EC 4.2.1.151). Genes: mqnA (UK15_30595, A0A0M2GIM5)
  chorismate = 3-[(1-carboxyvinyl)-oxy]benzoate + H2O [RHEA:40051]
Other members. Genes: UK15_32400 (A0A0M2GJA7)
